One subsystem of Gut microbiome atlas model msp_1062, a genome-scale metabolic model of unclassified Oscillibacter (metagenomic species pangenome msp_1062): 16 reactions.
The model file names no subsystems; reactions are grouped by the subsystem or pathway that their identifiers have in BiGG, VMH, KEGG or MetaCyc, so a group may be only a fragment of its pathway.

1. (R)-Mevalonate:NAD+ oxidoreductase (CoA-acetylating), EC 1.1.1.88
   2 NAD + CoA + Mevalonic acid <-> 2 NADH + 2 H+ + HMG-CoA  (cytosol)

2. ATP:(R)-mevalonate 5-phosphotransferase, EC 2.7.1.36
   ATP + Mevalonic acid -> ADP + 5-phosphomevalonate  (cytosol)

3. ATP:(R)-5-phosphomevalonate phosphotransferase, EC 2.7.4.2
   ATP + 5-phosphomevalonate <-> ADP + 5-diphosphomevalonate  (cytosol)

4. ATP:(R)-5-diphosphomevalonate carboxy-lyase (dehydrating), EC 4.1.1.33
   ATP + 5-diphosphomevalonate -> ADP + Phosphate + CO2 + Isopentenyldiphosphate  (cytosol)

5. Isopentenyl-diphosphate delta3-delta2-isomerase, EC 5.3.3.2
   Isopentenyldiphosphate <-> DMAPP  (cytosol)

6. Dimethylallyl-diphosphate:isopentenyl-diphosphate, EC 2.5.1.1, 2.5.1.10, 2.5.1.29
   Isopentenyldiphosphate + DMAPP -> PPi + Geranyldiphosphate  (cytosol)

7. Geranyl-diphosphate:isopentenyl-diphosphate geranyltrans-transferase, EC 2.5.1.1, 2.5.1.10, 2.5.1.29
   Isopentenyldiphosphate + Geranyldiphosphate -> PPi + Farnesyldiphosphate  (cytosol)

8. trans,trans-Farnesyl-diphosphate:isopentenyl-diphosphate, EC 2.5.1.29
   Isopentenyldiphosphate + Farnesyldiphosphate -> PPi + Geranylgeranyl diphosphate  (cytosol)

9. decaprenyl synthase, EC 2.5.1.91
   7 Isopentenyldiphosphate + Farnesyldiphosphate -> 7 PPi + all trans Decaprenyl diphosphate  (cytosol)

10. di-trans,poly-cis-Decaprenyl-diphosphate:isopentenyl-diphosphate, EC 2.5.1.31
   7 Isopentenyldiphosphate + trans,trans,cis-Geranylgeranyl diphosphate -> 7 PPi + Bactoprenyl diphosphate  (cytosol)

11. CTP: 2-C-Methyl-D-erythritol 4-phosphate cytidylyltransferase, EC 2.7.7.60
   CTP + 2-C-methyl-D-erythritol4-phosphate <-> PPi + 4--cytidine5-diphospho-2-C-methyl-D-erythritol  (cytosol)

12. 2-Phospho-4-(cytidine 5'-diphospho)-2-C-methyl-D-erythritol, EC 4.6.1.12
   CMP + 2-C-methyl-D-erythritol2-4-cyclodiphosphate -> 2-phospho-4--cytidine5-diphospho-2-C-methyl-D-erythritol  (cytosol)

13. 1-Deoxy-D-xylulose-5-phosphate isomeroreductase, EC 1.1.1.267
   NADP + 2-C-methyl-D-erythritol4-phosphate <-> NADPH + H+ + 1-deoxy-D-xylulose5-phosphate  (cytosol)

14. (E)-4-hydroxy-3-methylbut-2-en-1-yl-diphosphate:oxidized ferredoxinoxidoreductase (hydrating), EC 1.17.7.1
   2-C-methyl-D-erythritol2-4-cyclodiphosphate + 2 Reducedferredoxin <-> H2O + 1-Hydroxy-2-methyl-2-butenyl 4-diphosphate + 2 Oxidizedferredoxin  (cytosol)

15. isopentenyl-diphosphate:NAD(P)+ oxidoreductase, EC 1.17.1.2
   NADPH + H+ + 1-Hydroxy-2-methyl-2-butenyl 4-diphosphate -> H2O + NADP + Isopentenyldiphosphate  (cytosol)

16. 1-hydroxy-2-methyl-2-(E)-butenyl 4-diphosphate reductase (dmpp), EC 1.17.1.2
   NADH + H+ + 1-Hydroxy-2-methyl-2-butenyl 4-diphosphate -> H2O + NAD + DMAPP  (cytosol)

Subsystem: Terpenoid backbone biosynthesis